One subsystem of EMBL GEMs Erwinia toletana DAPP PG 735, a genome-scale metabolic model of Erwinia toletana DAPP PG 735: 9 reactions and 10 genes.
The model file names no subsystems; reactions are grouped by the subsystem or pathway that their identifiers have in BiGG, VMH, KEGG or MetaCyc, so a group may be only a fragment of its pathway.

reaction | equation | compartment | EC | gene rule | PMID
Glycolaldehyde dehydrogenase | Glycolaldehyde + H2O + NAD+ → Glycolate + 2 H+ + NADH | cytosol | 1.2.1.21 | WP_017802757.1 | -
Aminomethyltransferase | 5-Formyltetrahydrofolate + H+ → H2O + 5,10-Methenyltetrahydrofolate | cytosol | 2.1.2.10 | WP_017803515.1 | -
Methenyltetrahydrofolate cyclohydrolase | H2O + 5,10-Methenyltetrahydrofolate ⇌ 10-Formyltetrahydrofolate + H+ | cytosol | 3.5.4.9 | WP_017799359.1 | -
Formyltetrahydrofolate deformylase | 10-Formyltetrahydrofolate + H2O → Formate + H+ + 5,6,7,8-Tetrahydrofolate | cytosol | 3.5.1.10 | WP_017799849.1 | -
Glycine Cleavage System | Glycine + NAD+ + 5,6,7,8-Tetrahydrofolate → CO2 + 5,10-Methylenetetrahydrofolate + NADH + Ammonium | cytosol | 2.1.2.10 | WP_017803521.1 and WP_017803522.1 and WP_017803523.1 and WP_085939523.1 | -
Methylenetetrahydrofolate dehydrogenase (NADP) | 5,10-Methylenetetrahydrofolate + NADP+ ⇌ 5,10-Methenyltetrahydrofolate + NADPH | cytosol | 1.5.1.5 | WP_017799359.1 | -
Tetrahydrofolate aminomethyltransferase | H2O + 5,10-Methenyltetrahydrofolate → 5-Formyltetrahydrofolate + H+ | cytosol | 2.1.2.10 | WP_017803163.1 | -
5,10-methylenetetrahydrofolate reductase (NADH) | 2 H+ + 5,10-Methylenetetrahydrofolate + NADH → 5-Methyltetrahydrofolate + NAD+ | cytosol | 1.5.1.20 | WP_017801518.1 | -
5,10-methylenetetrahydrofolate reductase (NADH) | H+ + 5,10-Methylenetetrahydrofolate + NADH → 5-Methyltetrahydrofolate + NAD+ | cytosol | 1.5.1.20 | WP_017801518.1 | -

Genes: WP_017803515.1, WP_017799849.1, WP_017802757.1, WP_017803521.1, WP_017803522.1, WP_017803523.1, WP_085939523.1, WP_017799359.1, WP_017801518.1, WP_017803163.1

Subsystem: Folate Metabolism